Regulon: Jcr4S00785.130 targets
Species: Jatropha curcas
Database: PlantRegMap
Method: promoter scan with the factor's binding motif, no further support

Genes with the motif in their promoter (781):
Jcr4S02898.10, Jcr4U34886.10, Jcr4S08220.40, Jcr4S02701.20, Jcr4U30452.10, Jcr4S00155.100, Jcr4S04975.20, Jcr4S06826.20, Jcr4S01313.10, Jcr4S16045.10, Jcr4S15904.10, Jcr4S20002.10, Jcr4S21485.30, Jcr4S27022.10, Jcr4S12980.20, Jcr4S21053.20, Jcr4S06695.50, Jcr4S24922.10, Jcr4S01682.30, Jcr4S04432.40, Jcr4S12756.10, Jcr4S26513.10, Jcr4S02828.20, Jcr4S01839.30, Jcr4S26775.10,
Jcr4S06557.20, Jcr4S13053.50, Jcr4S00832.30, Jcr4S06386.10, Jcr4S13063.10, Jcr4S08083.10, Jcr4S04725.10, Jcr4S12348.10, Jcr4U29189.20, Jcr4S00038.140, Jcr4U30628.10, Jcr4U29380.10, Jcr4S19649.30, Jcr4S26995.10, Jcr4S01092.40, Jcr4U33438.10, Jcr4S06690.40, Jcr4S06192.30, Jcr4S20261.10, Jcr4S09803.20, Jcr4U30308.10, Jcr4S21169.10, Jcr4S01610.40, Jcr4S01704.60, Jcr4S12681.10,
Jcr4S00037.240, Jcr4S07020.10, Jcr4U33372.20, Jcr4S03146.140, Jcr4U31380.10, Jcr4S13643.10, Jcr4S00296.200, Jcr4S05019.10, Jcr4S05851.20, Jcr4S28332.50, Jcr4S16536.10, Jcr4S18726.10, Jcr4S08014.20, Jcr4S26685.20, Jcr4S08230.10, Jcr4S08333.10, Jcr4U33288.10, Jcr4S00874.40, Jcr4S00247.90, Jcr4S04670.40, Jcr4S15920.10, Jcr4S05501.40, Jcr4S03665.40, Jcr4S01992.40, Jcr4S01949.30,
Jcr4S16458.10, Jcr4S01254.30, Jcr4S09438.20, Jcr4S04706.30, Jcr4S13693.20, Jcr4S05003.60, Jcr4S15813.10, Jcr4S05521.10, Jcr4S15466.10, Jcr4S00818.100, Jcr4S02145.70, Jcr4S08368.10, Jcr4S00146.90, Jcr4S05628.20, Jcr4S12616.20, Jcr4S04467.10, Jcr4S20726.10, Jcr4S00415.40, Jcr4S02051.10, Jcr4S19712.20, Jcr4S04684.10, Jcr4S11771.20, Jcr4S00783.50, Jcr4U30838.10, Jcr4S26685.30,
Jcr4S26666.10, Jcr4S03741.20, Jcr4U31818.20, Jcr4S02351.20, Jcr4S08275.40, Jcr4S01870.50, Jcr4S07879.10, Jcr4S11545.10, Jcr4S06596.20, Jcr4U31892.10, Jcr4S28334.10, Jcr4S24830.10, Jcr4S18378.30, Jcr4S09159.10, Jcr4U31650.20, Jcr4S28277.10, Jcr4S00049.90, Jcr4S00845.70, Jcr4U32465.10, Jcr4S01118.30, Jcr4S07344.20, Jcr4S15291.20, Jcr4S03546.10, Jcr4S15771.10, Jcr4S21300.10,
Jcr4S03762.40, Jcr4S16327.10, Jcr4S16861.10, Jcr4S01741.30, Jcr4S06151.20, Jcr4S05213.10, Jcr4S01060.50, Jcr4S01563.30, Jcr4S00769.20, Jcr4S09655.50, Jcr4S01505.50, Jcr4S26731.10, Jcr4S06344.40, Jcr4S10996.10, Jcr4S01199.30, Jcr4S19763.10, Jcr4U29480.10, Jcr4S28299.20, Jcr4S06592.40, Jcr4S19520.10, Jcr4S00784.110, Jcr4S15651.30, Jcr4S03477.10, Jcr4S01780.10, Jcr4S02838.70,
Jcr4S16687.40, Jcr4S11581.10, Jcr4S20472.10, Jcr4S02877.60, Jcr4S08328.10, Jcr4U29078.10, Jcr4S00410.40, Jcr4S13655.10, Jcr4U31135.20, Jcr4S00730.20, Jcr4S27665.10, Jcr4S07833.20, Jcr4U29038.30, Jcr4S12457.10, Jcr4S00223.60, Jcr4S25521.10, Jcr4S00151.130, Jcr4S01257.10, Jcr4S02095.20, Jcr4S01523.60, Jcr4S21270.10, Jcr4S01616.50, Jcr4S02183.30, Jcr4S12101.10, Jcr4S26107.10,
Jcr4S00057.90, Jcr4S15991.10, Jcr4U30253.10, Jcr4U30450.20, Jcr4S27093.10, Jcr4S00761.30, Jcr4S20382.20, Jcr4S07708.10, Jcr4S02734.80, Jcr4S28186.10, Jcr4S14114.20, Jcr4S28389.30, Jcr4S08790.10, Jcr4U31739.10, Jcr4S00738.40, Jcr4S27492.10, Jcr4S01060.60, Jcr4U32832.20, Jcr4S07298.10, Jcr4S20173.10, Jcr4S00007.330, Jcr4S19726.10, Jcr4S03384.50, Jcr4S02100.10, Jcr4S00183.20,
Jcr4S19049.20, Jcr4S18488.10, Jcr4S00500.20, Jcr4S02805.40, Jcr4S00656.70, Jcr4S01504.30, Jcr4S04913.10, Jcr4S26745.10, Jcr4U29612.10, Jcr4S00192.50, Jcr4S16728.20, Jcr4S01839.50, Jcr4S26865.30, Jcr4U32387.10, Jcr4S06130.20, Jcr4S00241.140, Jcr4S02527.20, Jcr4U29238.10, Jcr4S16601.50, Jcr4S00922.60, Jcr4S20515.10, Jcr4S01541.30, Jcr4S00761.20, Jcr4S28440.40, Jcr4S01456.30,
Jcr4S00851.80, Jcr4S00677.30, Jcr4U31650.10, Jcr4S05401.20, Jcr4S25030.10, Jcr4S26500.10, Jcr4S09756.40, Jcr4S20412.10, Jcr4S03762.50, Jcr4S08487.10, Jcr4S07091.30, Jcr4S01051.20, Jcr4S21485.40, Jcr4S15813.20, Jcr4S00033.180, Jcr4S06238.10, Jcr4S00482.20, Jcr4S13815.60, Jcr4S05074.20, Jcr4S01553.10, Jcr4S22220.10, Jcr4S01337.30, Jcr4S13286.20, Jcr4S06933.10, Jcr4S06706.20,
Jcr4S00667.60, Jcr4S16191.10, Jcr4U31147.10, Jcr4S10209.10, Jcr4S08218.10, Jcr4S15309.10, Jcr4S28626.10, Jcr4S04538.50, Jcr4U34069.10, Jcr4S14533.10, Jcr4S00736.100, Jcr4U30883.10, Jcr4S17612.10, Jcr4S21388.30, Jcr4S13343.10, Jcr4S06144.40, Jcr4S11091.20, Jcr4S27925.10, Jcr4S00732.80, Jcr4U28926.20, Jcr4S08001.10, Jcr4S03651.10, Jcr4S27071.10, Jcr4S16470.20, Jcr4S09542.20,
Jcr4S27090.10, Jcr4S10831.20, Jcr4S12184.10, Jcr4U34675.10, Jcr4S00366.40, Jcr4S27068.10, Jcr4S03573.10, Jcr4S01863.30, Jcr4S09787.30, Jcr4S10757.10, Jcr4U32723.10, Jcr4S15920.40, Jcr4S19954.10, Jcr4S05308.30, Jcr4S27955.10, Jcr4S20330.10, Jcr4S09782.30, Jcr4U36858.10, Jcr4S04913.20, Jcr4S00063.100, Jcr4S00004.210, Jcr4S17766.10, Jcr4S06309.50, Jcr4S20412.20, Jcr4S00009.40,
Jcr4S27141.30, Jcr4S06290.20, Jcr4S18753.10, Jcr4S00957.20, Jcr4S09480.20, Jcr4S00177.10, Jcr4S00590.70, Jcr4S02466.10, Jcr4S00109.40, Jcr4S22561.10, Jcr4S00591.80, Jcr4S08166.20, Jcr4S02887.40, Jcr4S12127.10, Jcr4U31372.10, Jcr4S09855.20, Jcr4S26655.10, Jcr4S12938.10, Jcr4S04296.40, Jcr4S11646.10, Jcr4S02382.10, Jcr4S04118.10, Jcr4S05553.20, Jcr4S00137.130, Jcr4S10166.10,
Jcr4S02691.20, Jcr4S05075.50, Jcr4S26776.10, Jcr4S26090.30, Jcr4S26138.10, Jcr4S16952.30, Jcr4S13348.10, Jcr4S13102.10, Jcr4S04563.10, Jcr4S11838.20, Jcr4S22737.20, Jcr4U31644.10, Jcr4S26968.30, Jcr4U28971.10, Jcr4S08331.40, Jcr4S00392.10, Jcr4S18360.10, Jcr4S20617.10, Jcr4S08431.20, Jcr4S03140.50, Jcr4S14196.30, Jcr4S21631.40, Jcr4U29391.30, Jcr4U30866.10, Jcr4S19712.10,
Jcr4S08031.10, Jcr4S03514.20, Jcr4U32929.10, Jcr4S16615.30, Jcr4S00003.70, Jcr4S08260.30, Jcr4S00414.30, Jcr4S20463.10, Jcr4S16697.10, Jcr4S09377.30, Jcr4S27355.10, Jcr4S20781.20, Jcr4S09668.10, Jcr4S05501.30, Jcr4S15907.30, Jcr4U29427.20, Jcr4S05922.30, Jcr4U31089.20, Jcr4S06344.20, Jcr4U31486.30, Jcr4S04739.40, Jcr4S28607.10, Jcr4S00513.30, Jcr4S02849.80, Jcr4S00716.20,
Jcr4S20511.10, Jcr4S00539.40, Jcr4S26862.10, Jcr4S00009.210, Jcr4S01156.60, Jcr4U30291.10, Jcr4S20056.20, Jcr4S06252.30, Jcr4U29059.10, Jcr4S28320.20, Jcr4S28123.10, Jcr4S16387.10, Jcr4S01195.110, Jcr4S15709.10, Jcr4S00154.80, Jcr4S20329.10, Jcr4S00641.30, Jcr4U29742.10, Jcr4S05532.20, Jcr4S09315.20, Jcr4S01554.50, Jcr4S27133.10, Jcr4S05093.20, Jcr4S05612.50, Jcr4S13677.10,
Jcr4S27463.20, Jcr4S02885.10, Jcr4S09369.10, Jcr4S01647.20, Jcr4S15354.20, Jcr4S16278.10, Jcr4S21493.50, Jcr4S00320.60, Jcr4U32679.10, Jcr4U29024.30, Jcr4S26648.20, Jcr4S03643.10, Jcr4S26522.10, Jcr4S13883.10, Jcr4S00377.40, Jcr4S16059.30, Jcr4S11533.30, Jcr4S20925.10, Jcr4S16089.40, Jcr4S27550.20, Jcr4S01777.20, Jcr4S07015.30, Jcr4S01111.40, Jcr4S01196.50, Jcr4S01195.90,
Jcr4S03590.10, Jcr4S02781.20, Jcr4S12234.10, Jcr4S02161.50, Jcr4S04461.40, Jcr4S01026.10, Jcr4S00160.110, Jcr4S00240.270, Jcr4S11013.20, Jcr4U31238.10, Jcr4U29175.20, Jcr4S00572.30, Jcr4U30502.10, Jcr4S07652.10, Jcr4S00738.50, Jcr4S00574.80, Jcr4S01630.40, Jcr4S08641.20, Jcr4S10620.10, Jcr4S01832.40, Jcr4S04648.30, Jcr4S19082.10, Jcr4S20044.10, Jcr4S06898.50, Jcr4S13460.10,
Jcr4S26637.10, Jcr4S27906.10, Jcr4S28387.10, Jcr4S05051.10, Jcr4S04735.40, Jcr4S15707.20, Jcr4U28914.50, Jcr4S03902.40, Jcr4S20611.10, Jcr4U29539.10, Jcr4S08163.20, Jcr4S07468.10, Jcr4U31813.10, Jcr4S06378.40, Jcr4S00841.90, Jcr4S06666.10, Jcr4U31916.10, Jcr4S13759.10, Jcr4S26001.20, Jcr4S10658.10, Jcr4S13464.10, Jcr4S04523.60, Jcr4S07954.30, Jcr4S26789.10, Jcr4S06794.10,
Jcr4S23510.10, Jcr4S16593.10, Jcr4S04507.60, Jcr4S00110.110, Jcr4S18741.10, Jcr4S12756.20, Jcr4S00811.70, Jcr4S00135.40, Jcr4S16621.10, Jcr4S01751.10, Jcr4S00504.160, Jcr4S00365.60, Jcr4U33388.10, Jcr4S01541.40, Jcr4S26709.10, Jcr4S11651.10, Jcr4S01469.40, Jcr4S05223.20, Jcr4U32515.10, Jcr4S07274.20, Jcr4U31200.10, Jcr4U38003.10, Jcr4S00025.210, Jcr4S06271.60, Jcr4S01818.30,
Jcr4S03347.10, Jcr4S00036.10, Jcr4S02465.20, Jcr4S10124.10, Jcr4S13141.10, Jcr4S02569.20, Jcr4S07173.30, Jcr4S16930.10, Jcr4S00835.20, Jcr4S28363.10, Jcr4S00037.180, Jcr4S02823.20, Jcr4S08087.10, Jcr4S27189.10, Jcr4S06915.20, Jcr4S01156.70, Jcr4S09562.10, Jcr4S09792.20, Jcr4S13205.20, Jcr4U28896.10, Jcr4S27141.20, Jcr4U28909.10, Jcr4S00917.20, Jcr4U29017.20, Jcr4S00696.20,
Jcr4S00391.10, Jcr4S16997.10, Jcr4S00035.140, Jcr4S02364.20, Jcr4S00816.90, Jcr4S00112.210, Jcr4S13212.40, Jcr4S00254.30, Jcr4S26239.30, Jcr4S19185.10, Jcr4S10696.20, Jcr4S01614.90, Jcr4S13343.20, Jcr4S01569.70, Jcr4S25964.40, Jcr4S09754.30, Jcr4S21607.30, Jcr4S02776.10, Jcr4S16669.30, Jcr4S08196.10, Jcr4S15951.10, Jcr4S00117.40, Jcr4S16349.10, Jcr4S20078.20, Jcr4S02761.30,
Jcr4S25768.10, Jcr4S05922.50, Jcr4S19637.10, Jcr4U32107.10, Jcr4S03585.50, Jcr4S22102.10, Jcr4S05512.20, Jcr4S13476.10, Jcr4S11545.20, Jcr4S13166.10, Jcr4S09543.30, Jcr4S09804.30, Jcr4U33210.10, Jcr4S00541.70, Jcr4S15945.30, Jcr4S02037.20, Jcr4S03275.10, Jcr4S07616.20, Jcr4S08266.60, Jcr4S18130.10, Jcr4S10725.10, Jcr4S25615.10, Jcr4S13015.10, Jcr4S01690.30, Jcr4S00769.100,
Jcr4S27456.20, Jcr4S20818.20, Jcr4S03132.30, Jcr4S03935.10, Jcr4S15085.10, Jcr4S00009.50, Jcr4S01879.40, Jcr4U31186.10, Jcr4S00433.150, Jcr4S08356.10, Jcr4S02268.20, Jcr4S00116.10, Jcr4S07157.50, Jcr4S24459.20, Jcr4S09586.10, Jcr4S09752.30, Jcr4U31089.10, Jcr4S00633.60, Jcr4U29459.10, Jcr4S00242.30, Jcr4S07877.30, Jcr4S19632.10, Jcr4S00053.120, Jcr4S04139.40, Jcr4S13764.60,
Jcr4U31957.10, Jcr4S27233.20, Jcr4S13824.10, Jcr4S26150.20, Jcr4S05945.20, Jcr4S16491.20, Jcr4S07838.20, Jcr4S03799.30, Jcr4S13696.20, Jcr4S02268.30, Jcr4S28242.20, Jcr4S00167.60, Jcr4S12641.10, Jcr4S00146.10, Jcr4S01101.30, Jcr4S02239.20, Jcr4S14316.10, Jcr4S15425.20, Jcr4S00033.280, Jcr4S00907.40, Jcr4S07141.20, Jcr4S01839.10, Jcr4S00057.160, Jcr4S00670.60, Jcr4S06804.20,
Jcr4S01096.20, Jcr4S03399.20, Jcr4S02777.70, Jcr4S05579.20, Jcr4U31938.10, Jcr4S00379.130, Jcr4S03449.50, Jcr4S02615.40, Jcr4U29212.10, Jcr4S00290.120, Jcr4S01015.50, Jcr4S02624.10, Jcr4S02564.10, Jcr4S00235.70, Jcr4S00057.320, Jcr4S21386.10, Jcr4S10218.20, Jcr4S02860.10, Jcr4S02542.70, Jcr4S24406.10, Jcr4S00586.40, Jcr4S03538.10, Jcr4S12974.40, Jcr4S21424.20, Jcr4S28242.10,
Jcr4S00918.30, Jcr4U28890.10, Jcr4U28881.50, Jcr4S09155.10, Jcr4S06308.40, Jcr4S02545.40, Jcr4S09865.30, Jcr4S05357.20, Jcr4S17436.20, Jcr4S04749.10, Jcr4S04103.20, Jcr4S16939.10, Jcr4S12959.30, Jcr4S13065.10, Jcr4S05465.30, Jcr4S02357.60, Jcr4U29222.20, Jcr4S00005.180, Jcr4S06763.20, Jcr4U29438.10, Jcr4S19981.10, Jcr4S21333.10, Jcr4S00008.190, Jcr4S04463.30, Jcr4S19358.10,
Jcr4S17456.10, Jcr4U29246.10, Jcr4S00162.90, Jcr4U31288.20, Jcr4U29315.20, Jcr4S00253.70, Jcr4S10652.40, Jcr4S20649.10, Jcr4S01664.60, Jcr4S09791.10, Jcr4S03318.20, Jcr4S00938.20, Jcr4S05091.30, Jcr4S19794.30, Jcr4S13376.20, Jcr4S13234.10, Jcr4S05759.30, Jcr4S11781.10, Jcr4U29271.10, Jcr4U30465.10, Jcr4S00229.70, Jcr4S26046.10, Jcr4S02398.10, Jcr4S07583.10, Jcr4S00001.270,
Jcr4S04450.40, Jcr4S04977.20, Jcr4S05132.10, Jcr4S00002.290, Jcr4S20149.10, Jcr4S14582.20, Jcr4S03600.60, Jcr4S00242.40, Jcr4S16620.20, Jcr4S02463.50, Jcr4S16028.30, Jcr4S21379.10, Jcr4S14444.10, Jcr4S07126.30, Jcr4S16427.10, Jcr4S02999.40, Jcr4S00113.40, Jcr4S00445.20, Jcr4S03870.20, Jcr4S04139.30, Jcr4S25119.10, Jcr4S01982.40, Jcr4U29018.10, Jcr4S00022.280, Jcr4S03043.80,
Jcr4S28320.30, Jcr4S00656.80, Jcr4S21070.10, Jcr4S06271.50, Jcr4U28885.10, Jcr4S01130.20, Jcr4S06055.20, Jcr4S03850.10, Jcr4S01833.20, Jcr4S13630.10, Jcr4S09279.20, Jcr4U30366.10, Jcr4S15222.10, Jcr4S00647.110, Jcr4S15453.10, Jcr4S11157.20, Jcr4S01221.120, Jcr4S25367.20, Jcr4S02965.40, Jcr4S04677.10, Jcr4S00577.30, Jcr4S24678.10, Jcr4S13084.10, Jcr4S01866.70, Jcr4U33119.10,
Jcr4S24031.10, Jcr4U31623.10, Jcr4S01523.10, Jcr4S20755.10, Jcr4S08110.50, Jcr4S04161.10, Jcr4S10425.20, Jcr4S16001.10, Jcr4S28106.20, Jcr4S00059.170, Jcr4S00524.50, Jcr4S06311.20, Jcr4S07096.10, Jcr4S06278.20, Jcr4S05517.50, Jcr4U29838.20, Jcr4S04779.40, Jcr4S09601.10, Jcr4S00227.130, Jcr4S26894.10, Jcr4S02722.30, Jcr4S05101.20, Jcr4S14272.10, Jcr4S26512.10, Jcr4U29054.10,
Jcr4S20278.30, Jcr4S06473.30, Jcr4S01584.30, Jcr4S04611.20, Jcr4S01269.80, Jcr4S00264.50
